Pathway: Sesquiterpenoid and triterpenoid biosynthesis - Candidatus Nitrospira neomarina
KEGG pathway nneo00909
Organism: Candidatus Nitrospira neomarina (Prokaryotes > Bacteria > Nitrospirota > Nitrospira)
The steps and any description are KEGG's general ones. This genome's genes are matched to them by orthology.
Only part of this genome's gene assignments is listed here.
Class: Metabolism > Metabolism of terpenoids and polyketides

## Reactions
  trans,trans-Farnesyl diphosphate => Presqualene diphosphate. 2 trans,trans-Farnesyl diphosphate <=> Diphosphate + Presqualene diphosphate (R00702, EC 2.5.1.21). Catalysed by farnesyl-diphosphate farnesyltransferase: PQG83_06605.
  Presqualene diphosphate => Squalene. Presqualene diphosphate + NADPH + H+ <=> Diphosphate + Squalene + NADP+ (R02872, EC 2.5.1.21). Catalysed by farnesyl-diphosphate farnesyltransferase: PQG83_06605.
  Squalene <=> Diploptene (R07322, EC 5.4.99.17). Catalysed by squalene-hopene/tetraprenyl-beta-curcumene cyclase: shc (PQG83_03055), shc (PQG83_17410).
  Squalene => Diplopterol. Squalene + H2O <=> Diplopterol (R07323, EC 4.2.1.129). Catalysed by squalene-hopene/tetraprenyl-beta-curcumene cyclase: shc.
